Pathway: Starch and sucrose metabolism - Corynebacterium kroppenstedtii
KEGG pathway ckp00500
Organism: Corynebacterium kroppenstedtii (Prokaryotes > Bacteria > Actinomycetota > Corynebacterium)
The steps and any description are KEGG's general ones. This genome's genes are matched to them by orthology.
Class: Metabolism > Carbohydrate metabolism

[Trehalose biosynthesis, D-glucose-1P => trehalose (module M00565, partly present)]
1) D-Glucose 1-phosphate => ADP-glucose. ATP + D-Glucose 1-phosphate <=> Diphosphate + ADP-glucose (R00948, EC 2.7.7.27). Catalysed by glucose-1-phosphate adenylyltransferase: ckrop_0641.
2) ADP-glucose => Amylose. Reaction R02421. No gene is listed for this step.
3) Amylose <=> Starch (R02110, EC 2.4.1.18). Catalysed by 1,4-alpha-glucan branching enzyme: ckrop_1268.
4) Starch => Maltodextrin. Starch + n H2O <=> (n+1) Maltodextrin (R11261, EC 3.2.1.68). Catalysed by isoamylase: ckrop_0780.
5) Maltodextrin <=> 1-alpha-D-[(1->4)-alpha-D-Glucosyl](n-1)-alpha-D-glucopyranoside (R01824, EC 5.4.99.15). Catalysed by (1->4)-alpha-D-glucan 1-alpha-D-glucosylmutase: treY (ckrop_0775).
6) 1-alpha-D-[(1->4)-alpha-D-Glucosyl](n-1)-alpha-D-glucopyranoside => alpha,alpha-Trehalose. 1-alpha-D-[(1->4)-alpha-D-Glucosyl](n-1)-alpha-D-glucopyranoside + H2O <=> alpha,alpha-Trehalose + Maltodextrin (R11256, EC 3.2.1.141). Catalysed by maltooligosyltrehalose trehalohydrolase: treZ (ckrop_0768).

[Further reactions]
- D-Glucose 1-phosphate => UDP-glucose. UTP + D-Glucose 1-phosphate <=> Diphosphate + UDP-glucose (R00289, EC 2.7.7.9). Catalysed by UTP--glucose-1-phosphate uridylyltransferase: galU (ckrop_0491).
- Starch => D-Glucose 1-phosphate. Starch + Orthophosphate <=> Amylose + D-Glucose 1-phosphate (R02111, EC 2.4.1.1). Catalysed by 4-alpha-glucanotransferase: malQ (ckrop_1330).
- D-Glucose 1-phosphate <=> D-Glucose 6-phosphate (R08639, EC 5.4.2.2). Catalysed by phosphoglucomutase: pgm (ckrop_1426).
- D-Glucose => D-Glucose 6-phosphate. ATP + D-Glucose <=> ADP + D-Glucose 6-phosphate (R00299, EC 2.7.1.2). Catalysed by glucokinase: nanK (ckrop_1865), glk (ckrop_0719).
- alpha,alpha-Trehalose => D-Glucose + beta-D-Glucose 1-phosphate. alpha,alpha-Trehalose + Orthophosphate <=> D-Glucose + beta-D-Glucose 1-phosphate (R02727, EC 2.4.1.64). Catalysed by alpha,alpha-trehalose phosphorylase: ckrop_1954.
- D-Glucose 6-phosphate <=> D-Fructose 6-phosphate (R00771, EC 5.3.1.9). Catalysed by glucose-6-phosphate isomerase: pgi (ckrop_0469).
- UDP-glucose + D-Glucose 6-phosphate => alpha,alpha'-Trehalose 6-phosphate. UDP-glucose + alpha-D-Glucose 6-phosphate <=> UDP + alpha,alpha'-Trehalose 6-phosphate (R02737, EC 2.4.1.15). Catalysed by trehalose 6-phosphate synthase: otsA (ckrop_0351).
- alpha,alpha'-Trehalose 6-phosphate => alpha,alpha-Trehalose. alpha,alpha'-Trehalose 6-phosphate + H2O <=> alpha,alpha-Trehalose + Orthophosphate (R02778, EC 3.1.3.12). Catalysed by trehalose 6-phosphate phosphatase: otsB (ckrop_0349).
- D-Glucose 1-phosphate + ADP-glucose => alpha-Maltose 1-phosphate. ADP-glucose + D-Glucose 1-phosphate <=> ADP + alpha-Maltose 1-phosphate (R11530, EC 2.4.1.342). Catalysed by alpha-maltose-1-phosphate synthase: ckrop_0640.
- alpha-Maltose 1-phosphate => Amylose. alpha-Maltose 1-phosphate + Amylose(n) <=> Orthophosphate + Amylose(n+2) (R09994, EC 2.4.99.16). Catalysed by starch synthase (maltosyl-transferring): ckrop_1267.
- Cellobiose => D-Glucose. Cellobiose + H2O <=> 2 D-Glucose (R00306, EC 3.2.1.21). Catalysed by beta-glucosidase: bgl (ckrop_1985).
- 6-Phospho-beta-D-glucosyl-(1,4)-D-glucose => D-Glucose 6-phosphate + D-Glucose. 6-Phospho-beta-D-glucosyl-(1,4)-D-glucose + H2O <=> D-Glucose + D-Glucose 6-phosphate (R00839, EC 3.2.1.86). Catalysed by 6-phospho-beta-glucosidase: bglA (ckrop_1781).
- Cellodextrin => Cellobiose + D-Glucose. Cellodextrin + (n-2) H2O <=> (n-2) D-Glucose + Cellobiose (R02887, EC 3.2.1.21). Catalysed by beta-glucosidase: bgl.
- Starch <=> Dextrin + Maltose (R02112, EC 3.2.1.133). Catalysed by cyclomaltodextrinase / maltogenic alpha-amylase / neopullulanase: ckrop_1713.
- Maltose => D-Glucose + Amylose. Amylose + n D-Glucose <=> n Maltose (R05196, EC 2.4.1.25). Catalysed by 4-alpha-glucanotransferase: malQ.
- Cyclomaltodextrin => Maltodextrin. Cyclomaltodextrin + H2O <=> Maltodextrin (R03122, EC 3.2.1.54). Catalysed by cyclomaltodextrinase / maltogenic alpha-amylase / neopullulanase: ckrop_1713.
- Maltodextrin => Maltose. Maltodextrin + H2O <=> Maltose (R11262, EC 3.2.1.133). Catalysed by cyclomaltodextrinase / maltogenic alpha-amylase / neopullulanase: ckrop_1713.
- Sucrose => D-Glucose + D-Fructose. Sucrose + H2O <=> D-Fructose + D-Glucose (R00801, EC 3.2.1.26). Catalysed by beta-fructofuranosidase: scrB (ckrop_1697), ckrop_0255.
- Sucrose => Sucrose 6-phosphate. Sucrose + Protein N(pi)-phospho-L-histidine <=> Sucrose 6-phosphate + Protein histidine (R00811, EC 2.7.1.211). Catalysed by sucrose PTS system EIIBCA or EIIBC component: ptsS (ckrop_1696).
- Sucrose 6-phosphate => D-Fructose + D-Glucose 6-phosphate. Sucrose 6-phosphate + H2O <=> D-Fructose + D-Glucose 6-phosphate (R03921, EC 3.2.1.26). Catalysed by beta-fructofuranosidase: scrB, ckrop_0255.
- beta-D-Glucoside => D-Glucose. beta-D-Glucoside + H2O <=> D-Glucose + ROH (R03527, EC 3.2.1.21). Catalysed by beta-glucosidase: bgl.
